# Lipid metabolism > glycerolipid biosynthesis > phosphatidylethanolamine > mitochondrial phosphatidylserine decarboxylation pathway > phosphatidylserine-transfer-dependent route

Organism: Punica granatum
Source: MapMan bin assignment (PLAZA 5.0)

Lipid metabolism > glycerolipid biosynthesis > phosphatidylethanolamine > mitochondrial phosphatidylserine decarboxylation pathway > phosphatidylserine-transfer-dependent route > UPS2-Mdm35 phospholipid transfer complex (1):
PGR119G1510

Identifier: 5.2.4.3.1
Parent bin: Lipid metabolism > glycerolipid biosynthesis > phosphatidylethanolamine > mitochondrial phosphatidylserine decarboxylation pathway
Child terms with annotated genes: Lipid metabolism > glycerolipid biosynthesis > phosphatidylethanolamine > mitochondrial phosphatidylserine decarboxylation pathway > phosphatidylserine-transfer-dependent route > UPS2-Mdm35 phospholipid transfer complex (1)
